Organism: Cytobacillus firmus. Proteins placed by automatic annotation (unreviewed entries).

Sub-pathway: prephenate from chorismate
Step 1 of 1: chorismate mutase (EC 5.4.99.5). Genes: DFO70_11219 (A0A366JM78)
  chorismate = prephenate [RHEA:13897]

Pathway: prephenate biosynthesis (metabolic intermediate biosynthesis) in Cytobacillus firmus.
